Organism: Homo sapiens

Components:
- ELAPOR2 (Endosome/lysosome-associated apoptosis and autophagy regulator family member 2, UniProt A8MWY0)
- BMPR2 (Bone morphogenetic protein receptor type-2, UniProt Q13873)
- ARMH4 (Armadillo-like helical domain-containing protein 4, UniProt Q86TY3)

hu.MAP: huMAP3_02566.1
Evidence: machine learning method evidence used in automatic assertion (ECO:0008004)

Complex: Predicted complex ARMH4-BMPR2-ELAPOR2
Complex Portal accession: CPX-16264